# Viral myocarditis - Pongo pygmaeus (Bornean orangutan)
KEGG pathway ppyg05416
Organism: Pongo pygmaeus (Bornean orangutan) (Eukaryotes > Animals > Mammals > Primates)
The steps and any description are KEGG's general ones. This genome's genes are matched to them by orthology.
Class: Human Diseases > Cardiovascular disease

Myocarditis is a cardiac disease associated with inflammation and injury of the myocardium. It results from various etiologies, both noninfectious and infectious, but coxsackievirus B3 (CVB3) is still considered the dominant etiological agent. Myocarditis may be caused by direct cytopathic effects of virus, a pathologic immune response to persistent virus, or autoimmunity triggered by the viral infection. The virus enters the myocyte through internalization of the coxsackie-adenoviral receptor (CAR) and its coreceptor, decay-accelerating factor (DAF). Viral proteases cleave various proteins in the host cell. One example is viral protease 2A, which cleaves eukaryote initiation factor 4G (eIF4G) and the dystrophin protein, resulting in a complete shutdown of cap-dependent RNA translation and cytoskeletal destruction in infected cardiomyocytes, respectively. CVB3 also cleaves the member of the Bcl-2 family Bid, leading to apoptosis. CVB3 infection also induces the cleavage of cyclin D protein through a proteasome-dependent pathway, leading to the host cell-growth arrest. Viral infection and necrosis of myocytes may lead to the release of intracellular antigens, resulting in activation of self-reactive T cells. CVB infection is a significant cause of dilated cardiomyopathy (DCM) as well as myocarditis. Epidemiologically, myocarditis underlies a significant portion of patients with DCM.

Interactions and regulation (reference wiring, genes placed by orthology):
* LAMA1/LAMA2 binds DAG1.
* DAG1 binds DAG1.
* DAG1 binds DMD (missing interaction).
* DAG1 binds the complex of SGCD + SGCG/SGCZ + SGCB/129042450 [SGCB] + SGCA/SGCE.
* DMD binds ACTG1/ACTB/129006835 [ACTB_G1] (missing interaction).
* 129038027 [MHC2] group (129038027 [MHC2], 129038028 [MHC2], 129038029 [MHC2], 129038031 [MHC2], 129038032 [MHC2], 129038210 [MHC2], 129038211 [MHC2], 129038212 [MHC2], 129039023 [MHC2], 129039456 [MHC2], 129039458 [MHC2], 129039459 [MHC2], 129039460 [MHC2], 129039609 [MHC2], 129039611 [MHC2]) activates 129040062 [TRBV] group (129040062 [TRBV], 129041607 [TRBV], 129041621 [TRBV], 129041626 [TRBV]).
* CD55 indirectly activates FYN and ABL1/ABL2.
* FYN activates CAV1 by phosphorylation.
* ABL1/ABL2 activates RAC1 group (RAC1, RAC2, RAC3, 129024652 [RAC1]).
* SSPN binds the complex of SGCD + SGCG/SGCZ + SGCB/129042450 [SGCB] + SGCA/SGCE.
* CAV3 binds NOS1.
* NOS1 binds the complex of SNTA1/SNTB2/SNTB1 + DTNA + DMD.
* CD40LG activates CD40.
* 129037895 [MHC1] group (129037895 [MHC1], 129038112 [MHC1], 129038113 [MHC1], 129038117 [MHC1], 129038150 [MHC1], 129039297 [MHC1], 129039300 [MHC1], 129039301 [MHC1], 129039302 [MHC1], 129039303 [MHC1], 134739790 [MHC1]) activates 129040062 [TRBV] group.
* CD80/CD86 activates CD28.
* ICAM1 activates ITGAL/ITGB2.
* CASP8 activates BID.
* BID indirectly activates CYCS group (CYCS, 129007456 [CYC], 129011544 [CYC], 129011861 [CYC], 129011906 [CYC], 129015902 [CYC], 129024929 [CYC], 129029732 [CYC], 129031577 [CYC], 129041719 [CYC], 129042709 [CYC], 129042841 [CYC], 129042854 [CYC]).
* CYCS group activates CASP9.
* CASP9 activates CASP3.

Genes:
* CASP3 (129034663): (RefSeq) caspase-3 [K02187; EC 3.4.22.56]
* CD40 (129021946): tumor necrosis factor receptor superfamily member 5 [K03160]
* CD40LG (129024945): (RefSeq) CD40 ligand [K03161]
* EIF4G2 (129008188): translation initiation factor 4G [K03260]
* EIF4G1 (129033047): translation initiation factor 4G [K03260]
* EIF4G3 (129044645): translation initiation factor 4G [K03260]
* CD55 (129019876): decay accelerating factor [K04006]
* 129024652: Ras-related C3 botulinum toxin substrate 1 [K04392]
* RAC1 (129041044): Ras-related C3 botulinum toxin substrate 1 [K04392]
* CASP8 (129032088): (RefSeq) caspase-8 isoform X1 [K04398; EC 3.4.22.61]
* CASP9 (129007040): (RefSeq) caspase-9 isoform X1 [K04399; EC 3.4.22.62]
* CCND1 (129008462): G1/S-specific cyclin-D1 [K04503]
* BID (129023041): BH3 interacting domain death agonist [K04726]
* CD80 (129033186): CD80 antigen [K05412]
* CD86 (129033479): CD86 antigen [K05413]
* LAMA1 (129018973): laminin, alpha 1/2 [K05637]
* LAMA2 (129037964): laminin, alpha 1/2 [K05637]
* 129006835: actin beta/gamma 1 [K05692]
* ACTG1 (129018371): actin beta/gamma 1 [K05692]
* ACTB (129041019): actin beta/gamma 1 [K05692]
* FYN (129038269): (RefSeq) tyrosine-protein kinase Fyn isoform X1 [K05703; EC 2.7.10.2]
* ITGAL (129015314): integrin alpha L [K05718]
* DAG1 (129033327): dystroglycan 1 [K06265]
* CAV1 (129040720): caveolin 1 [K06278]
* ITGB2 (129022408): integrin beta 2 [K06464]
* CD28 (129032131): CD28 antigen [K06470]
* ICAM1 (129020290): (RefSeq) intercellular adhesion molecule 1 [K06490]
* ABL1 (129043627): (RefSeq) tyrosine-protein kinase ABL1 isoform X1 [K06619; EC 2.7.10.2]
* 129037895: MHC class I antigen [K06751]
* 129038112: MHC class I antigen [K06751]
* 129038113: MHC class I antigen [K06751]
* 129038117: MHC class I antigen [K06751]
* 129038150: MHC class I antigen [K06751]
* 129039297: MHC class I antigen [K06751]
* 129039300: MHC class I antigen [K06751]
* 129039301: MHC class I antigen [K06751]
* 129039302: MHC class I antigen [K06751]
* 129039303: MHC class I antigen [K06751]
* 134739790: MHC class I antigen [K06751]
* 129038027: MHC class II antigen [K06752]
* 129038028: MHC class II antigen [K06752]
* 129038029: MHC class II antigen [K06752]
* 129038031: MHC class II antigen [K06752]
* 129038032: MHC class II antigen [K06752]
* 129038210: MHC class II antigen [K06752]
* 129038211: MHC class II antigen [K06752]
* 129038212: MHC class II antigen [K06752]
* 129039023: MHC class II antigen [K06752]
* 129039456: MHC class II antigen [K06752]
* 129039458: MHC class II antigen [K06752]
* 129039459: MHC class II antigen [K06752]
* 129039460: MHC class II antigen [K06752]
* 129039609: MHC class II antigen [K06752]
* 129039611: MHC class II antigen [K06752]
* CXADR (129022438): coxsackievirus and adenovirus receptor [K06788]
* 129036239: coxsackievirus and adenovirus receptor [K06788]
* PRF1 (129006066): perforin 1 [K07818]
* RAC2 (129023033): Ras-related C3 botulinum toxin substrate 2 [K07860]
* RAC3 (129017182): Ras-related C3 botulinum toxin substrate 3 [K07861]
* 129007456: cytochrome c [K08738]
* 129011544: cytochrome c [K08738]
* 129011861: cytochrome c [K08738]
* 129011906: cytochrome c [K08738]
* 129015902: cytochrome c [K08738]
* 129024929: cytochrome c [K08738]
* 129029732: cytochrome c [K08738]
* 129031577: cytochrome c [K08738]
* CYCS (129040981): cytochrome c [K08738]
* 129041719: cytochrome c [K08738]
* 129042709: cytochrome c [K08738]
* 129042841: cytochrome c [K08738]
* 129042854: cytochrome c [K08738]
* ABL2 (129017338): (RefSeq) tyrosine-protein kinase ABL2 isoform X2 [K08887; EC 2.7.10.2]
* DMD (129023990): dystrophin [K10366]
* 129040062: T-cell receptor beta chain V region [K10785]
* 129041607: T-cell receptor beta chain V region [K10785]
* 129041621: T-cell receptor beta chain V region [K10785]
* 129041626: T-cell receptor beta chain V region [K10785]
* SGCD (129036789): delta-sarcoglycan [K12563]
* SGCG (129011677): gamma-sarcoglycan [K12564]
* SGCA (129016752): alpha-sarcoglycan [K12565]
* 129042450: beta-sarcoglycan [K12566]
* SGCB (134739418): beta-sarcoglycan [K12566]
* CAV3 (129033294): caveolin 3 [K12959]
* NOS1 (129010490): (RefSeq) nitric oxide synthase 1 isoform X1 [K13240; EC 1.14.13.39]
* MYH6 (129012824): myosin heavy chain 6/7 [K17751]
* 129012826: myosin heavy chain 6/7 [K17751]
* SSPN (129009727): sarcospan [K22194]
* SNTA1 (129021544): alpha-syntrophin [K24063]
* SNTB2 (129015681): beta-syntrophin [K24064]
* SNTB1 (129042186): beta-syntrophin [K24064]
* DTNA (129018805): dystrobrevin alpha [K26998]
* SGCE (129040232): epsilon-sarcoglycan [K27061]
* SGCZ (129042157): zeta-sarcoglycan [K27062]
